A KEGG organism pathway
Organism: Breoghania sp. L-A4 (Prokaryotes > Bacteria > Alphaproteobacteria > Breoghania)
The steps and any description are KEGG's general ones. This genome's genes are matched to them by orthology.

Reaction sequence 1 (genes listed for only part of it)
1. L-Glutamate => 4-Aminobutanoate. Reaction R00261. No gene is listed for this step.
2. 4-Aminobutanoate <=> Succinate semialdehyde. 4-Aminobutanoate + Pyruvate <=> Succinate semialdehyde + L-Alanine (R10178, EC 2.6.1.96). Catalysed by 4-aminobutyrate---pyruvate transaminase: D1F64_18625.
3. Succinate semialdehyde => Succinate. Succinate semialdehyde + NAD+ + H2O <=> Succinate + NADH + H+ (R00713, EC 1.2.1.16). Catalysed by succinate-semialdehyde dehydrogenase / glutarate-semialdehyde dehydrogenase: D1F64_10200. Alternatively: Succinate semialdehyde + NADP+ + H2O <=> Succinate + NADPH + H+ (R00714, EC 1.2.1.16, 1.2.1.79). Catalysed by succinate-semialdehyde dehydrogenase / glutarate-semialdehyde dehydrogenase: D1F64_10200.

Further reactions
- L-Glutamate <=> Ammonia + 2-Oxoglutarate. L-Glutamate + NADP+ + H2O <=> 2-Oxoglutarate + Ammonia + NADPH + H+ (R00248, EC 1.4.1.13). Catalysed by glutamate synthase (NADPH) large chain: D1F64_19975.
- L-Glutamine + 2-Oxoglutarate => L-Glutamate. 2 L-Glutamate + NADP+ <=> L-Glutamine + 2-Oxoglutarate + NADPH + H+ (R00114, EC 1.4.1.13). Catalysed by glutamate synthase (NADPH) large chain: D1F64_19975.
- L-Glutamate => L-Glutamine. ATP + L-Glutamate + Ammonia <=> ADP + Orthophosphate + L-Glutamine (R00253, EC 6.3.1.2). Catalysed by glutamine synthetase: D1F64_02000, D1F64_03620, glnA (D1F64_13185), D1F64_18685.
- L-Glutamine => Ammonia + L-Glutamate. L-Glutamine + H2O <=> L-Glutamate + Ammonia (R00256, EC 3.5.1.2, 6.3.5.5). Catalysed by glutaminase: D1F64_19150; carbamoyl-phosphate synthase large subunit: D1F64_21245; phosphoribosylformylglycinamidine synthase subunit PurQ / glutaminase: purQ (D1F64_15465).
- L-Glutamine => Carbamoyl phosphate. 2 ATP + L-Glutamine + HCO3- + H2O <=> 2 ADP + Orthophosphate + L-Glutamate + Carbamoyl phosphate (R00575, EC 6.3.5.5). Catalysed by carbamoyl-phosphate synthase large subunit: D1F64_21245.
- L-Glutamine => D-Glucosamine 6-phosphate. L-Glutamine + D-Fructose 6-phosphate <=> L-Glutamate + D-Glucosamine 6-phosphate (R00768, EC 2.6.1.16). Catalysed by glutamine---fructose-6-phosphate transaminase (isomerizing): glmS (D1F64_11005).
- L-Glutamine => 5-Phosphoribosylamine. 5-Phosphoribosylamine + Diphosphate + L-Glutamate <=> L-Glutamine + 5-Phospho-alpha-D-ribose 1-diphosphate + H2O (R01072, EC 2.4.2.14). Catalysed by amidophosphoribosyltransferase: D1F64_12415.
- (S)-1-Pyrroline-5-carboxylate <=> L-Glutamate. (S)-1-Pyrroline-5-carboxylate + NAD+ + 2 H2O <=> L-Glutamate + NADH + H+ (R00707, EC 1.2.1.88). Catalysed by RHH-type transcriptional regulator, proline utilization regulon repressor / proline dehydrogenase / delta 1-pyrroline-5-carboxylate dehydrogenase: putA (D1F64_02990).
- (S)-1-Pyrroline-5-carboxylate <=> L-Glutamate. (S)-1-Pyrroline-5-carboxylate + NADP+ + 2 H2O <=> L-Glutamate + NADPH + H+ (R00708, EC 1.2.1.88). Catalysed by RHH-type transcriptional regulator, proline utilization regulon repressor / proline dehydrogenase / delta 1-pyrroline-5-carboxylate dehydrogenase: putA.
- Pyruvate => L-Alanine. L-Alanine + NAD+ + H2O <=> Pyruvate + Ammonia + NADH + H+ (R00396, EC 1.4.1.1). Catalysed by alanine dehydrogenase: ald (D1F64_05335).
- L-Alanine => Pyruvate. L-Alanine + Glyoxylate <=> Pyruvate + Glycine (R00369, EC 2.6.1.44). Catalysed by alanine-glyoxylate transaminase / serine-glyoxylate transaminase / serine-pyruvate transaminase: D1F64_09825, D1F64_17090, D1F64_20230.
- L-Aspartate <=> Oxaloacetate. L-Aspartate + 2-Oxoglutarate <=> Oxaloacetate + L-Glutamate (R00355, EC 2.6.1.1). Catalysed by aspartate aminotransferase: D1F64_21180.
- L-Aspartate => Oxaloacetate. L-Aspartate + H2O + Oxygen <=> Oxaloacetate + Ammonia + Hydrogen peroxide (R00357, EC 1.4.3.16). Catalysed by L-aspartate oxidase: D1F64_05140.
- L-Asparagine => L-Aspartate. L-Asparagine + H2O <=> L-Aspartate + Ammonia (R00485, EC 3.5.1.1). Catalysed by L-asparaginase: D1F64_06290.
- L-Aspartate <=> L-Asparagine. ATP + L-Aspartate + L-Glutamine + H2O <=> AMP + Diphosphate + L-Asparagine + L-Glutamate (R00578, EC 6.3.5.4). Catalysed by asparagine synthase (glutamine-hydrolysing): D1F64_16755.
- L-Aspartate => N6-(1,2-Dicarboxyethyl)-AMP. GTP + IMP + L-Aspartate <=> GDP + Orthophosphate + N6-(1,2-Dicarboxyethyl)-AMP (R01135, EC 6.3.4.4). Catalysed by adenylosuccinate synthase: D1F64_19445.
- N6-(1,2-Dicarboxyethyl)-AMP => Fumarate. N6-(1,2-Dicarboxyethyl)-AMP <=> Fumarate + AMP (R01083, EC 4.3.2.2). Catalysed by adenylosuccinate lyase: D1F64_15420.
- L-Aspartate => N-Carbamoyl-L-aspartate. Carbamoyl phosphate + L-Aspartate <=> Orthophosphate + N-Carbamoyl-L-aspartate (R01397, EC 2.1.3.2). Catalysed by aspartate carbamoyltransferase catalytic subunit: D1F64_13480.
- L-Aspartate => N-(L-Arginino)succinate. ATP + L-Citrulline + L-Aspartate <=> AMP + Diphosphate + N-(L-Arginino)succinate (R01954, EC 6.3.4.5). Catalysed by argininosuccinate synthase: D1F64_00680, D1F64_07590.
- N-(L-Arginino)succinate => Fumarate. N-(L-Arginino)succinate <=> Fumarate + L-Arginine (R01086, EC 4.3.2.1). Catalysed by argininosuccinate lyase: argH (D1F64_00080).

The pathway described above: Alanine, aspartate and glutamate metabolism - Breoghania sp. L-A4
KEGG pathway brn00250
Class: Metabolism > Amino acid metabolism
